Pathway: Amino sugar and nucleotide sugar metabolism - Moritella viscosa
KEGG pathway mvs00520
Organism: Moritella viscosa (Prokaryotes > Bacteria > other Gammaproteobacteria > Moritella)
The steps and any description are KEGG's general ones. This genome's genes are matched to them by orthology.
Class: Metabolism > Glycan biosynthesis and metabolism

UDP-MurNAc biosynthesis, Fru-6P => UDP-MurNAc (module M00995, complete in this genome):
1. D-Fructose 6-phosphate => D-Glucosamine 6-phosphate. L-Glutamine + D-Fructose 6-phosphate <=> L-Glutamate + D-Glucosamine 6-phosphate (R00768, EC 2.6.1.16). Catalysed by glutamine---fructose-6-phosphate transaminase (isomerizing): glmS (MVIS_3171).
2. D-Glucosamine 6-phosphate <=> alpha-D-Glucosamine 1-phosphate. alpha-D-Glucosamine 1-phosphate <=> D-Glucosamine 6-phosphate (R02060, EC 5.4.2.10). Catalysed by phosphoglucosamine mutase: glmM (MVIS_3683).
3. alpha-D-Glucosamine 1-phosphate => N-Acetyl-alpha-D-glucosamine 1-phosphate. Acetyl-CoA + alpha-D-Glucosamine 1-phosphate <=> CoA + N-Acetyl-alpha-D-glucosamine 1-phosphate (R05332, EC 2.3.1.157). Catalysed by bifunctional UDP-N-acetylglucosamine pyrophosphorylase / glucosamine-1-phosphate N-acetyltransferase: glmU (MVIS_0014).
4. N-Acetyl-alpha-D-glucosamine 1-phosphate => UDP-N-acetyl-alpha-D-glucosamine. UTP + N-Acetyl-alpha-D-glucosamine 1-phosphate <=> Diphosphate + UDP-N-acetyl-alpha-D-glucosamine (R00416, EC 2.7.7.23). Catalysed by bifunctional UDP-N-acetylglucosamine pyrophosphorylase / glucosamine-1-phosphate N-acetyltransferase: glmU.
5. UDP-N-acetyl-alpha-D-glucosamine => UDP-N-acetyl-3-(1-carboxyvinyl)-D-glucosamine. Phosphoenolpyruvate + UDP-N-acetyl-alpha-D-glucosamine <=> UDP-N-acetyl-3-(1-carboxyvinyl)-D-glucosamine + Orthophosphate (R00660, EC 2.5.1.7). Catalysed by UDP-N-acetylglucosamine 1-carboxyvinyltransferase: murA (MVIS_4211).
6. UDP-N-acetyl-3-(1-carboxyvinyl)-D-glucosamine => UDP-N-acetylmuramate. UDP-N-acetylmuramate + NAD+ <=> UDP-N-acetyl-3-(1-carboxyvinyl)-D-glucosamine + NADH + H+ (R03191, EC 1.3.1.98). Catalysed by UDP-N-acetylmuramate dehydrogenase: murB (MVIS_0211). Alternatively: UDP-N-acetylmuramate + NADP+ <=> UDP-N-acetyl-3-(1-carboxyvinyl)-D-glucosamine + NADPH + H+ (R03192, EC 1.3.1.98). Catalysed by UDP-N-acetylmuramate dehydrogenase: murB.

UDP-GlcA/GalA biosynthesis, UDP-Glc => UDP-GlcA => UDP-GalA (module M00999, complete in this genome):
1. UDP-glucose => UDP-glucuronate. UDP-glucose + H2O + 2 NAD+ <=> UDP-glucuronate + 2 NADH + 2 H+ (R00286, EC 1.1.1.22). Catalysed by UDPglucose 6-dehydrogenase: ugd (MVIS_3748), ugd (MVIS_3761).
2. UDP-glucuronate <=> UDP-D-galacturonate (R01385, EC 5.1.3.6). Catalysed by UDP-glucuronate 4-epimerase: MVIS_3747.

UDP-Glc biosynthesis, Glc => UDP-Glc (module M00549, partly present):
1. alpha-D-Glucose => alpha-D-Glucose 6-phosphate. Reaction R01786 or R02189. No gene is listed for this step.
2. alpha-D-Glucose 6-phosphate <=> D-Glucose 1-phosphate. D-Glucose 1-phosphate <=> alpha-D-Glucose 6-phosphate (R00959, EC 5.4.2.2). Catalysed by phosphoglucomutase: pgmA (MVIS_2243).
3. D-Glucose 1-phosphate <=> UDP-glucose. UTP + D-Glucose 1-phosphate <=> Diphosphate + UDP-glucose (R00289, EC 2.7.7.9). Catalysed by UTP--glucose-1-phosphate uridylyltransferase: galU (MVIS_3746).

GDP-Man biosynthesis, Man => GDP-Man (module M01015, partly present):
1. D-Mannose => D-Mannose 6-phosphate. Reaction R01326. No gene is listed for this step.
2. D-Mannose 6-phosphate <=> D-Mannose 1-phosphate (R01818, EC 5.4.2.8). Catalysed by phosphomannomutase: MVIS_3259, rfbB (MVIS_3762).
3. D-Mannose 1-phosphate <=> GDP-mannose. GTP + D-Mannose 1-phosphate <=> Diphosphate + GDP-mannose (R00885, EC 2.7.7.13). Catalysed by mannose-1-phosphate guanylyltransferase: manC (MVIS_3764).

Further reactions:
- 1,6-Anhydro-N-acetyl-beta-muramate => N-Acetylmuramic acid 6-phosphate. ATP + 1,6-Anhydro-N-acetyl-beta-muramate + H2O <=> ADP + N-Acetylmuramic acid 6-phosphate (R12755, EC 2.7.1.170). Catalysed by anhydro-N-acetylmuramic acid kinase: anmK (MVIS_3692).
- N-Acetyl-D-glucosamine => N-Acetyl-D-glucosamine 6-phosphate. ATP + N-Acetyl-D-glucosamine <=> ADP + N-Acetyl-D-glucosamine 6-phosphate (R01201, EC 2.7.1.59). Catalysed by N-acetylglucosamine kinase: nagK (MVIS_0804).
- UDP-glucose <=> UDP-alpha-D-galactose (R00291, EC 5.1.3.2). Catalysed by UDP-glucose 4-epimerase: MVIS_2567.
- D-Glucosamine 6-phosphate => D-Fructose 6-phosphate. D-Glucosamine 6-phosphate + H2O <=> D-Fructose 6-phosphate + Ammonia (R00765, EC 3.5.99.6). Catalysed by glucosamine-6-phosphate deaminase: nagB (MVIS_1083).
- UDP-N-acetyl-alpha-D-glucosamine <=> UDP-N-acetyl-D-mannosamine (R00420, EC 5.1.3.14). Catalysed by UDP-N-acetylglucosamine 2-epimerase (non-hydrolysing): wecB (MVIS_1947).
- Chitin => N-Acetyl-D-glucosamine. Chitin + H2O <=> N-Acetyl-D-glucosamine + Chitin (R01206, EC 3.2.1.14). Catalysed by chitinase: MVIS_3355, MVIS_3356.
- N-Acetyl-D-glucosamine 6-phosphate => D-Glucosamine 6-phosphate. N-Acetyl-D-glucosamine 6-phosphate + H2O <=> D-Glucosamine 6-phosphate + Acetate (R02059, EC 3.5.1.25). Catalysed by N-acetylglucosamine-6-phosphate deacetylase: nagA (MVIS_1082).
- N-Acetyl-D-glucosamine => N-Acetyl-D-glucosamine 6-phosphate. Protein N(pi)-phospho-L-histidine + N-Acetyl-D-glucosamine <=> Protein histidine + N-Acetyl-D-glucosamine 6-phosphate (R05199, EC 2.7.1.193). Catalysed by sugar PTS system EIIA component: crr (MVIS_1216); N-acetylglucosamine PTS system EIICBA or EIICB component: nagE (MVIS_1084).
- Chitin => Chitobiose. Chitin + H2O <=> Chitobiose + Chitin (R02334, EC 3.2.1.14). Catalysed by chitinase: MVIS_3355, MVIS_3356.
- Chitobiose => N-Acetyl-D-glucosamine. Chitobiose + H2O <=> 2 N-Acetyl-D-glucosamine (R00022, EC 3.2.1.52). Catalysed by beta-N-acetylhexosaminidase: MVIS_3054; hexosaminidase: chb (MVIS_2240).
- N-Acetylmuramic acid 6-phosphate <=> N-Acetyl-D-glucosamine 6-phosphate. (R)-Lactate + N-Acetyl-D-glucosamine 6-phosphate <=> N-Acetylmuramic acid 6-phosphate + H2O (R08555, EC 4.2.1.126). Catalysed by N-acetylmuramic acid 6-phosphate etherase: murQ (MVIS_1851).
- N-Acetylmuramate => N-Acetylmuramic acid 6-phosphate. N-Acetylmuramate + Protein N(pi)-phospho-L-histidine <=> N-Acetylmuramic acid 6-phosphate + Protein histidine (R08559, EC 2.7.1.192). Catalysed by sugar PTS system EIIA component: crr.
- alpha-D-Glucose 6-phosphate <=> beta-D-Fructose 6-phosphate (R02740, EC 5.3.1.9). Catalysed by glucose-6-phosphate isomerase: pgi (MVIS_0016).
- alpha-D-Glucose 6-phosphate <=> D-Fructose 6-phosphate (R13199, EC 5.3.1.9). Catalysed by glucose-6-phosphate isomerase: pgi.
- D-Glucose 1-phosphate <=> ADP-glucose. ATP + D-Glucose 1-phosphate <=> Diphosphate + ADP-glucose (R00948, EC 2.7.7.27). Catalysed by glucose-1-phosphate adenylyltransferase: glgC (MVIS_1747), glgC (MVIS_2409).
- D-Glucose 1-phosphate => dTDP-glucose. dTTP + D-Glucose 1-phosphate <=> Diphosphate + dTDP-glucose (R02328, EC 2.7.7.24). Catalysed by glucose-1-phosphate thymidylyltransferase: rmlA (MVIS_2690).
- D-Glucose => alpha-D-Glucose 6-phosphate. Protein N(pi)-phospho-L-histidine + D-Glucose <=> Protein histidine + alpha-D-Glucose 6-phosphate (R02738, EC 2.7.1.199). Catalysed by sugar PTS system EIIA component: crr; glucose PTS system EIICB or EIICBA component: ptsG (MVIS_3856).

Modules complete in this genome:
- UDP-GlcNAc biosynthesis, prokaryotes, Fru-6P => UDP-GlcNAc (M00909)
- UDP-MurNAc biosynthesis, Fru-6P => UDP-MurNAc (M00995)
- UDP-GlcA/GalA biosynthesis, UDP-Glc => UDP-GlcA => UDP-GalA (M00999)
